Organism: Salix purpurea
Source: PlantRegMap
Method: promoter motif matches that lie in conserved elements or pass the FunTFBS conservation filter

Targets with a functional binding site (FunTFBS) (11):
SapurV1A.1414s0060, SapurV1A.0449s0310, SapurV1A.1414s0020, SapurV1A.0014s0260, SapurV1A.0061s0160, SapurV1A.0907s0070, SapurV1A.0114s0480, SapurV1A.0316s0100, SapurV1A.1077s0040, SapurV1A.0418s0180, SapurV1A.0131s0330

Targets with a motif in a conserved element (83):
SapurV1A.0001s0660, SapurV1A.0002s0660, SapurV1A.0005s0440, SapurV1A.0010s0550, SapurV1A.0014s0950, SapurV1A.0032s0680, SapurV1A.0036s1200, SapurV1A.0037s0230, SapurV1A.0040s0280, SapurV1A.0041s0490, SapurV1A.0043s0120, SapurV1A.0049s0110, SapurV1A.0052s0210, SapurV1A.0060s0700, SapurV1A.0066s0410, SapurV1A.0067s0160, SapurV1A.0071s0640, SapurV1A.0079s0570, SapurV1A.0083s0410, SapurV1A.0094s0370, SapurV1A.0118s0330, SapurV1A.0121s0040, SapurV1A.0122s0320, SapurV1A.0133s0050, SapurV1A.0156s0190,
SapurV1A.0168s0280, SapurV1A.0173s0240, SapurV1A.0179s0240, SapurV1A.0202s0410, SapurV1A.0209s0230, SapurV1A.0231s0250, SapurV1A.0250s0350, SapurV1A.0255s0090, SapurV1A.0258s0040, SapurV1A.0274s0070, SapurV1A.0301s0010, SapurV1A.0304s0100, SapurV1A.0333s0100, SapurV1A.0352s0190, SapurV1A.0362s0300, SapurV1A.0375s0180, SapurV1A.0376s0140, SapurV1A.0397s0140, SapurV1A.0420s0280, SapurV1A.0423s0140, SapurV1A.0449s0210, SapurV1A.0451s0040, SapurV1A.0451s0080, SapurV1A.0477s0090, SapurV1A.0542s0220,
SapurV1A.0596s0130, SapurV1A.0663s0110, SapurV1A.0673s0110, SapurV1A.0699s0190, SapurV1A.0709s0070, SapurV1A.0716s0060, SapurV1A.0817s0080, SapurV1A.0877s0010, SapurV1A.1018s0090, SapurV1A.1023s0080, SapurV1A.1057s0030, SapurV1A.1110s0090, SapurV1A.1110s0100, SapurV1A.1110s0110, SapurV1A.1226s0020, SapurV1A.1226s0030, SapurV1A.1286s0020, SapurV1A.1355s0030, SapurV1A.1513s0030, SapurV1A.1662s0020, SapurV1A.1828s0030, SapurV1A.1895s0010, SapurV1A.1895s0020, SapurV1A.2128s0030, SapurV1A.2268s0020,
SapurV1A.2283s0010, SapurV1A.2554s0030, SapurV1A.3101s0030, SapurV1A.3192s0020, SapurV1A.3458s0010, SapurV1A.3516s0010, SapurV1A.3539s0010, SapurV1A.3852s0010

Regulon: SapurV1A.1275s0070 targets
